Organism: Quercus lobata. Proteins placed by automatic annotation (unreviewed entries).

Member: 2-methoxy-6-polyprenyl-1,4-benzoquinol methylase (EC 2.1.1.201). Genes: COQ5 (A0A7N2M8P1)
  a 2-methoxy-6-(all-trans-polyprenyl)benzene-1,4-diol + S-adenosyl-L-methionine = a 5-methoxy-2-methyl-3-(all-trans-polyprenyl)benzene-1,4-diol + S-adenosyl-L-homocysteine + H(+) [RHEA:28286]
Member: 3-demethylubiquinol 3-O-methyltransferase (EC 2.1.1.64); polyprenyldihydroxybenzoate methyltransferase (EC 2.1.1.114). Genes: COQ3 (A0A7N2M3P7)
  a 3-demethylubiquinol + S-adenosyl-L-methionine = a ubiquinol + S-adenosyl-L-homocysteine + H(+) [RHEA:44380]
  a 3-demethylubiquinone + S-adenosyl-L-methionine = a ubiquinone + S-adenosyl-L-homocysteine [RHEA:81215]
  a 3,4-dihydroxy-5-(all-trans-polyprenyl)benzoate + S-adenosyl-L-methionine = a 4-hydroxy-3-methoxy-5-(all-trans-polyprenyl)benzoate + S-adenosyl-L-homocysteine + H(+) [RHEA:44452]
Member: 4-hydroxybenzoate polyprenyltransferase (EC 2.5.1.39). Genes: LOC115982635 (A0A7N2L880), LOC115982967 (A0A7N2L8G9)
  an all-trans-polyprenyl diphosphate + 4-hydroxybenzoate = a 4-hydroxy-3-(all-trans-polyprenyl)benzoate + diphosphate [RHEA:44504]
Member: 4-hydroxy-3-methoxy-5-polyprenylbenzoate decarboxylase (EC 4.1.1.130). Genes: LOC115979064 (A0A7N2R256)
  a 4-hydroxy-3-methoxy-5-(all-trans-polyprenyl)benzoate + H(+) = a 2-methoxy-6-(all-trans-polyprenyl)phenol + CO2 [RHEA:81179]
Member: 2-methoxy-6-polyprenylphenol 4-hydroxylase (EC 1.14.15.46); 4-hydroxy-3-polyprenylbenzoate 5-hydroxylase (EC 1.14.15.45). Genes: COQ6 (A0A7N2MMK7)
  a 2-methoxy-6-(all-trans-polyprenyl)phenol + 2 reduced [2Fe-2S]-[ferredoxin] + O2 + 2 H(+) = a 2-methoxy-6-(all-trans-polyprenyl)benzene-1,4-diol + 2 oxidized [2Fe-2S]-[ferredoxin] + H2O [RHEA:81183]
  a 4-hydroxy-3-(all-trans-polyprenyl)benzoate + 2 reduced [2Fe-2S]-[ferredoxin] + O2 + 2 H(+) = a 3,4-dihydroxy-5-(all-trans-polyprenyl)benzoate + 2 oxidized [2Fe-2S]-[ferredoxin] + H2O [RHEA:81195]
Other members. Genes: LOC115966241 (A0A7N2RCQ8)

Pathway: ubiquinone biosynthesis (cofactor biosynthesis) in Quercus lobata.
